One subsystem of EMBL GEMs Caldanaerobius polysaccharolyticus DSM 13641, a genome-scale metabolic model of Caldanaerobius polysaccharolyticus DSM 13641: 5 reactions and 4 genes.
The model file names no subsystems; reactions are grouped by the subsystem or pathway that their identifiers have in BiGG, VMH, KEGG or MetaCyc, so a group may be only a fragment of its pathway.

reaction | equation | compartment | EC | gene rule | PMID
Malic enzyme (NAD) | L-Malate + NAD+ => CO2 + NADH + Pyruvate | cytosol | 1.1.1.39 | WP_026486407.1 | -
Malic enzyme (NADP) | L-Malate + NADP+ => CO2 + NADPH + Pyruvate | cytosol | 1.1.1.40 | WP_026486407.1 | -
Inorganic diphosphatase | H2O + Diphosphate => H+ + 2 Phosphate | cytosol | 3.6.1.1 | WP_026486835.1 | -
Inorganic triphosphatase | H2O + Inorganic triphosphate => H+ + Phosphate + Diphosphate | cytosol | 3.6.1.25 | WP_026486835.1 | -
Phosphoenolpyruvate carboxykinase | ATP + Oxaloacetate => ADP + CO2 + Phosphoenolpyruvate | cytosol | 4.1.1.49 | WP_026487025.1 or WP_026487153.1 | -

Genes: WP_026486407.1, WP_026486835.1, WP_026487025.1, WP_026487153.1

Subsystem: Anaplerotic Reactions